A KEGG organism pathway
Organism: Glutamicibacter halophytocola (Prokaryotes > Bacteria > Actinomycetota > Glutamicibacter)
Derived from the reference map by orthology, which does not show that the pathway is active here.

[Reactions]
* 2-Chloromaleylacetate => 2-Maleylacetate. 2-Chloromaleylacetate + NADH <=> 2-Maleylacetate + NAD+ + Cl- (R05355, EC 1.3.1.32). Catalysed by maleylacetate reductase: AOZ07_17260.
* Benzene-1,2,4-triol => 2-Maleylacetate. Benzene-1,2,4-triol + Oxygen <=> 2-Maleylacetate (R03891, EC 1.13.11.37). Catalysed by hydroxyquinol 1,2-dioxygenase: AOZ07_17250.
* 2,5-Dichloro-4-oxohex-2-enedioate => 2-Chloro-3-oxoadipate. 2,5-Dichloro-4-oxohex-2-enedioate + 2 NADH + 2 H+ <=> 2-Chloro-3-oxoadipate + Hydrochloric acid + 2 NAD+ (R06848, EC 1.3.1.32). Catalysed by maleylacetate reductase: AOZ07_17260.
* 4-Chlorocatechol => 5-Chloro-2-hydroxymuconic semialdehyde. 4-Chlorocatechol + Oxygen <=> 5-Chloro-2-hydroxymuconic semialdehyde (R05406, EC 1.13.11.2). Catalysed by catechol 2,3-dioxygenase: AOZ07_07755.
* 2,3,5-Trichloromaleylacetate => 2,4-Dichloro-3-oxoadipate. 2,3,5-Trichloromaleylacetate + 2 NADH + 2 H+ <=> 2,4-Dichloro-3-oxoadipate + 2 NAD+ + Hydrochloric acid (R09137, EC 1.3.1.32). Catalysed by maleylacetate reductase: AOZ07_17260.
* 2,3,5-Trichloromaleylacetate => 2,4-Dichloro-3-oxoadipate. 2,3,5-Trichloromaleylacetate + 2 NADPH + 2 H+ <=> 2,4-Dichloro-3-oxoadipate + 2 NADP+ + Hydrochloric acid (R09138, EC 1.3.1.32). Catalysed by maleylacetate reductase: AOZ07_17260.

This pathway is Chlorocyclohexane and chlorobenzene degradation - Glutamicibacter halophytocola.
KEGG pathway gar00361
Class: Metabolism > Xenobiotics biodegradation and metabolism
